A KEGG organism pathway
Organism: Oryctolagus cuniculus (rabbit) (Eukaryotes > Animals > Mammals > Lagomorpha)
Genes are placed on KEGG's reference pathway by orthology. The organism may not use every step.

[Interactions and regulation (reference wiring, genes placed by orthology)]
Key: -> activation, -| inhibition, => induced expression, =| repressed expression, --- binding, -+- dissociation, ..> indirect effect, -/- lost interaction, ... state change.
INS -> INSR
INSR -> IRS1 group (IRS1, IRS2, IRS4, 100339305 [IRS3])
IRS1 group -> PIK3CA group (PIK3CA, PIK3CB, PIK3CD, PIK3R3, PIK3R1)
PIK3CA group -> Phosphatidylinositol-3,4,5-trisphosphate
Phosphatidylinositol-3,4,5-trisphosphate -> AKT2/AKT3/AKT1
AKT2/AKT3/AKT1 -> ADCY2 group (ADCY2, ADCY3, ADCY4, ADCY5, ADCY6, ADCY7, ADCY8, ADCY9, 103347035 [ADCY1])
AKT2/AKT3/AKT1 -| FOXO1/FOXO3 (phosphorylation)
AKT2/AKT3/AKT1 -> MTOR group (MTOR, AKT1S1, 103346553 [RAPTOR], 127482734 [RAPTOR]) (phosphorylation)
AKT2/AKT3/AKT1 -> PRKAA2 group (PRKAA2, PRKAA1, PRKAB2, PRKAB1, PRKAG3, PRKAG2, PRKAG1) (indirect effect)
ADCY2 group -> 3',5'-Cyclic AMP
3',5'-Cyclic AMP -> PRKACA/PRKACB
PRKACA/PRKACB -| FOXO1/FOXO3 (phosphorylation)
FOXO1/FOXO3 => SOD2; CAT; ATG5
PRKAA2 group -| MTOR group
MTOR group -> RPS6KB1/RPS6KB2 (phosphorylation)
IGF1 -> IGF1R
IGF1R -> HRAS group (HRAS, KRAS, NRAS, 127489236 [KRAS])
HRAS group -> PIK3CA group
INS/IGF1 -> IGF1R
IGF1R -> IRS1; PIK3CA group
IRS1 -> PIK3CA group
AKT2/AKT3/AKT1 -| FOXO3 (phosphorylation)
AKT2/AKT3/AKT1 -> MTOR/103346553 [RAPTOR]/127482734 [RAPTOR] (phosphorylation)
FOXO3 => SOD2/SOD1; HSPA6 group (HSPA6, HSPA8, HSPA2, HSPA1L, HSPA1A, HSPA1B, CRYAB, 100353783 [HSPA1_6_8], 100354435 [HSPA1_6_8], 100356572 [HSPA1_6_8], 127488889 [HSPA1_6_8], 127488890 [HSPA1_6_8])
MTOR/103346553 [RAPTOR]/127482734 [RAPTOR] -> RPS6KB1/RPS6KB2 (phosphorylation)
MTOR/103346553 [RAPTOR]/127482734 [RAPTOR] -| EIF4EBP2
EIF4EBP2 => SOD2/SOD1; HSPA6 group
SIRT1 -> FOXO1/FOXO3
PRKAA2 group -| MTOR/103346553 [RAPTOR]/127482734 [RAPTOR]
HDAC1/HDAC2 -| SIRT1 (indirect effect)
INSR -> IRS1; PIK3CA/PIK3CB/PIK3CD
IRS1 -> PIK3CA/PIK3CB/PIK3CD
PIK3CA/PIK3CB/PIK3CD -> Phosphatidylinositol-3,4,5-trisphosphate
RPS6KB1/RPS6KB2 -| FOXA2
FOXA2 => SOD2; CAT
FOXO3 => SOD2; CAT
SIRT1 -> FOXO3

[Genes]
PIK3CA (100337822): phosphatidylinositol-4,5-bisphosphate 3-kinase catalytic subunit alpha [K00922; EC 2.7.1.153]
PIK3CB (100345181): phosphatidylinositol-4,5-bisphosphate 3-kinase catalytic subunit beta [K00922; EC 2.7.1.153]
PIK3CD (100348663): phosphatidylinositol-4,5-bisphosphate 3-kinase catalytic subunit delta [K00922; EC 2.7.1.153]
PIK3R3 (100345250): phosphatidylinositol 3-kinase regulatory subunit gamma [K02649]
PIK3R1 (100357841): phosphoinositide-3-kinase regulatory subunit 1 [K02649]
HRAS (127486605): GTPase HRas isoform X1 [K02833]
HSPA6 (100338160): heat shock protein family [K03283]
HSPA8 (100348873): heat shock protein family [K03283]
HSPA2 (100352959): heat shock protein family [K03283]
HSPA1L (100353534): heat shock 70 kDa protein 1-like [K03283]
100353783: heat shock 70 kDa protein 1B-like [K03283]
HSPA1A (100354037): heat shock 70 kDa protein 1B [K03283]
100354435: heat shock 70 kDa protein 1B [K03283]
100356572: heat shock cognate 71 kDa protein [K03283]
127488889: heat shock 70 kDa protein 1B [K03283]
127488890: heat shock 70 kDa protein 1B-like [K03283]
HSPA1B (127493068): heat shock 70 kDa protein 1B-like [K03283]
CLPB (100341664): ATP-dependent Clp protease ATP-binding subunit ClpB [K03695]
CAT (100340891): catalase [K03781; EC 1.11.1.6]
PRKACA (100008815): protein kinase cAMP-activated catalytic subunit alpha [K04345; EC 2.7.11.11]
PRKACB (100342212): protein kinase cAMP-activated catalytic subunit beta [K04345; EC 2.7.11.11]
AKT2 (100342852): AKT serine/threonine kinase 2 [K04456; EC 2.7.11.1]
AKT3 (100353706): AKT serine/threonine kinase 3 [K04456; EC 2.7.11.1]
AKT1 (127486116): RAC-alpha serine/threonine-protein kinase isoform X1 [K04456; EC 2.7.11.1]
INS (100009181): insulin [K04526]
INSR (100008911): insulin receptor [K04527; EC 2.7.10.1]
SOD2 (103349944): superoxide dismutase 2 [K04564; EC 1.15.1.1]
SOD1 (100009313): superoxide dismutase [Cu-Zn] [K04565; EC 1.15.1.1]
RPS6KB1 (100009260): ribosomal protein S6 kinase B1 [K04688; EC 2.7.11.1]
RPS6KB2 (127484730): ribosomal protein S6 kinase beta-2 isoform X1 [K04688; EC 2.7.11.1]
IGF1R (100144342): insulin like growth factor 1 receptor [K05087; EC 2.7.10.1]
IGF1 (100008668): insulin like growth factor 1 [K05459]
HDAC1 (100355156): histone deacetylase 1 [K06067; EC 3.5.1.98]
HDAC2 (127482567): histone deacetylase 2 isoform X1 [K06067; EC 3.5.1.98]
IRS2 (103349113): insulin receptor substrate 2 [K07187]
PRKAA2 (100340670): protein kinase AMP-activated catalytic subunit alpha 2 [K07198; EC 2.7.11.31]
PRKAA1 (100358166): protein kinase AMP-activated catalytic subunit alpha 1 [K07198; EC 2.7.11.31]
PRKAB2 (100340412): protein kinase AMP-activated non-catalytic subunit beta 2 [K07199]
PRKAB1 (100348780): protein kinase AMP-activated non-catalytic subunit beta 1 [K07199]
PRKAG3 (100352581): protein kinase AMP-activated non-catalytic subunit gamma 3 [K07200]
PRKAG2 (100353180): protein kinase AMP-activated non-catalytic subunit gamma 2 [K07200]
PRKAG1 (100356542): protein kinase AMP-activated non-catalytic subunit gamma 1 [K07200]
FOXO1 (100358471): forkhead box O1 [K07201]
MTOR (100356164): mechanistic target of rapamycin [K07203; EC 2.7.11.1]
103346553: regulatory-associated protein of mTOR [K07204]
127482734: regulatory-associated protein of mTOR [K07204]
KRAS (100347487): KRAS proto-oncogene, GTPase [K07827]
127489236: GTPase KRas-like [K07827]
NRAS (100344241): neuroblastoma RAS viral oncogene homolog [K07828]
FOXA2 (100352657): hepatocyte nuclear factor 3-beta isoform X1 [K08035]
103347035: adenylate cyclase type 1 [K08041; EC 4.6.1.1]
ADCY2 (100009201): adenylate cyclase 2 [K08042; EC 4.6.1.1]
ADCY3 (100343958): adenylate cyclase 3 [K08043; EC 4.6.1.1]
ADCY4 (100346742): adenylate cyclase 4 [K08044; EC 4.6.1.1]
ADCY5 (100009315): adenylate cyclase 5 [K08045; EC 4.6.1.1]
ADCY6 (100354934): adenylate cyclase 6 [K08046; EC 4.6.1.1]
ADCY7 (100357357): adenylate cyclase 7 [K08047; EC 4.6.1.1]
ADCY8 (100337882): adenylate cyclase 8 [K08048; EC 4.6.1.1]
ADCY9 (100340877): adenylate cyclase 9 [K08049; EC 4.6.1.1]
ATG5 (100342807): autophagy protein 5 isoform X2 [K08339]
FOXO3 (100343573): forkhead box O3 [K09408]
CRYAB (100009295): crystallin alpha [K09542]
SIRT1 (100349271): sirtuin 1 [K11411; EC 2.3.1.286]
IRS1 (100339981): insulin receptor substrate 1 [K16172]
AKT1S1 (127489858): proline-rich AKT1 substrate 1 isoform X1 [K16184]
100339305: insulin receptor substrate 1 [K17445]
IRS4 (103351932): insulin receptor substrate 4 [K17446]
EIF4EBP2 (100342908): eukaryotic translation initiation factor 4E binding protein 2 [K18644]

Name of this pathway: Longevity regulating pathway - multiple species - Oryctolagus cuniculus (rabbit)
KEGG pathway ocu04213
Class: Organismal Systems > Aging

Aging is a complex process of accumulation of molecular, cellular, and organ damage, leading to loss of function and increased vulnerability to disease and death. Despite the complexity of aging, recent work has shown that dietary restriction (DR) and genetic down-regulation of nutrient-sensing pathways, namely IIS (insulin/insulin-like growth factor signalling) and TOR (target-of- rapamycin) can substantially increase healthy life span of laboratory model organisms. These nutrient signaling pathways are conserved in various organisms. In worms, flies, and mammals, DR reduces signalling through IIS/TOR pathways, deactivating the PI3K/Akt/TOR intracellular signalling cascade and consequently activating the antiaging FOXO family transcription factor(s). In yeast, the effects of DR on life- span extension are associated with reduced activities of the TOR/Sch9 and Ras/PKA pathways and require the serine-threonine kinase Rim15 and transcription factors Gis1 and Msn2/4. These transcription factors (FOXO, DAF-16, Gis1, and Msn2/4) transactivate genes involved in resistance to oxidative stress, energy metabolism, DNA damage repair, glucose metabolism, autophagy and protection of proteins by chaperones.
